L-tryptophan biosynthesis in Billgrantia endophytica

Class: Amino-acid biosynthesis. Proteins placed by automatic annotation (unreviewed entries).

Sub-pathway: L-tryptophan from chorismate
Step 1 of 5: anthranilate synthase (EC 4.1.3.27). Genes: trpE (C1H69_16385, A0A2N7U0H3)
  chorismate + L-glutamine = anthranilate + pyruvate + L-glutamate + H(+) [RHEA:21732]
Step 2 of 5: anthranilate phosphoribosyltransferase (EC 2.4.2.18). Genes: trpD (C1H69_16410, A0A2N7U0E2)
  N-(5-phospho-beta-D-ribosyl)anthranilate + diphosphate = 5-phospho-alpha-D-ribose 1-diphosphate + anthranilate [RHEA:11768]
Step 3 of 5: phosphoribosylanthranilate isomerase (EC 5.3.1.24). Genes: trpF (C1H69_04725, A0A2N7U9A7)
  N-(5-phospho-beta-D-ribosyl)anthranilate = 1-(2-carboxyphenylamino)-1-deoxy-D-ribulose 5-phosphate [RHEA:21540]
Step 4 of 5: indole-3-glycerol-phosphate synthase (EC 4.1.1.48). Genes: trpC (C1H69_16415, A0A2N7U0E7)
  1-(2-carboxyphenylamino)-1-deoxy-D-ribulose 5-phosphate + H(+) = (1S,2R)-1-C-(indol-3-yl)glycerol 3-phosphate + CO2 + H2O [RHEA:23476]
Step 5 of 5: tryptophan synthase (EC 4.2.1.20). Genes: trpA (C1H69_07130, A0A2N7U6T3), trpB (C1H69_07135, A0A2N7U6U9), trpB (C1H69_04730, A0A2N7U996), trpA (C1H69_04735, A0A2N7U9A6), trpB (C1H69_00995, A0A2N7UBY3)
  (1S,2R)-1-C-(indol-3-yl)glycerol 3-phosphate + L-serine = D-glyceraldehyde 3-phosphate + L-tryptophan + H2O [RHEA:10532]
